Isopentenyl diphosphate biosynthesis via DXP pathway in Phascolarctobacterium succinatutens YIT 12067

Class: Isoprenoid biosynthesis. Proteins placed by automatic annotation (unreviewed entries).

Sub-pathway: isopentenyl diphosphate from 1-deoxy-D-xylulose 5-phosphate
Step 1 of 6: 1-deoxy-D-xylulose-5-phosphate reductoisomerase (EC 1.1.1.267). Genes: dxr (HMPREF9443_01956, E8LGE0)
  2-C-methyl-D-erythritol 4-phosphate + NADP(+) = 1-deoxy-D-xylulose 5-phosphate + NADPH + H(+) [RHEA:13717]
Step 2 of 6: 2-C-methyl-D-erythritol 4-phosphate cytidylyltransferase (EC 2.7.7.60). Genes: ispD (HMPREF9443_01053, E8LDX6)
  2-C-methyl-D-erythritol 4-phosphate + CTP + H(+) = 4-CDP-2-C-methyl-D-erythritol + diphosphate [RHEA:13429]
Step 3 of 6: 4-(cytidine 5'-diphospho)-2-C-methyl-D-erythritol kinase (EC 2.7.1.148). Genes: ispE (HMPREF9443_00555, E8LCI6)
  4-CDP-2-C-methyl-D-erythritol + ATP = 4-CDP-2-C-methyl-D-erythritol 2-phosphate + ADP + H(+) [RHEA:18437]
Step 4 of 6: 2-C-methyl-D-erythritol 2,4-cyclodiphosphate synthase (EC 4.6.1.12). Genes: ispF (HMPREF9443_01054, E8LDX7)
  4-CDP-2-C-methyl-D-erythritol 2-phosphate = 2-C-methyl-D-erythritol 2,4-cyclic diphosphate + CMP [RHEA:23864]
Step 5 of 6: (E)-4-hydroxy-3-methylbut-2-enyl-diphosphate synthase (flavodoxin) (EC 1.17.7.3). Genes: ispG (HMPREF9443_01958, E8LGE2)
  (2E)-4-hydroxy-3-methylbut-2-enyl diphosphate + oxidized [flavodoxin] + H2O + 2 H(+) = 2-C-methyl-D-erythritol 2,4-cyclic diphosphate + reduced [flavodoxin] [RHEA:43604]
Step 6 of 6: 4-hydroxy-3-methylbut-2-enyl diphosphate reductase (EC 1.17.7.4). Genes: ispH (HMPREF9443_01413, E8LEX9)
  dimethylallyl diphosphate + 2 oxidized [2Fe-2S]-[ferredoxin] + H2O = (2E)-4-hydroxy-3-methylbut-2-enyl diphosphate + 2 reduced [2Fe-2S]-[ferredoxin] + 2 H(+) [RHEA:24825]
  isopentenyl diphosphate + 2 oxidized [2Fe-2S]-[ferredoxin] + H2O = (2E)-4-hydroxy-3-methylbut-2-enyl diphosphate + 2 reduced [2Fe-2S]-[ferredoxin] + 2 H(+) [RHEA:24488]
